# Selenocompound metabolism - Shigella flexneri NCTC1 (serotype 2a)
KEGG pathway sft00450
Organism: Shigella flexneri NCTC1 (serotype 2a) (Prokaryotes > Bacteria > Enterobacteria > Shigella)
Projected from a reference pathway through KEGG orthologs, so not all of it need apply to this organism.
Class: Metabolism > Metabolism of other amino acids

[Reactions]
L-Selenocysteine => L-Alanine + Hydrogen selenide. L-Selenocysteine + Reduced acceptor <=> Hydrogen selenide + L-Alanine + Acceptor (R03599, EC 4.4.1.16). Catalysed by cysteine desulfurase / selenocysteine lyase: sufS (NCTC1_01854).
Hydrogen selenide => Selenophosphoric acid. ATP + Hydrogen selenide + H2O <=> AMP + Selenophosphoric acid + Orthophosphate (R03595, EC 2.7.9.3). Catalysed by selenide, water dikinase: selD (NCTC1_01569).
L-Seryl-tRNA(Sec) + Selenophosphoric acid => L-Selenocysteinyl-tRNA(Sec). L-Seryl-tRNA(Sec) + Selenophosphoric acid <=> L-Selenocysteinyl-tRNA(Sec) + Orthophosphate (R08219, EC 2.9.1.1). Catalysed by L-seryl-tRNA(Ser) seleniumtransferase: selA (NCTC1_03925).
Selenate => Adenylyl selenate. ATP + Selenate <=> Diphosphate + Adenylyl selenate (R04929, EC 2.7.7.4). Catalysed by sulfate adenylyltransferase subunit 1: cysN (NCTC1_03052); sulfate adenylyltransferase subunit 2: cysD (NCTC1_03053).
L-Selenocysteine => L-Selenocystathionine. O-Phosphorylhomoserine + L-Selenocysteine <=> L-Selenocystathionine + Orthophosphate (R04944, EC 2.5.1.48). Catalysed by cystathionine gamma-synthase: metB (NCTC1_04347).
L-Selenocystathionine => Selenohomocysteine. L-Selenocystathionine + H2O <=> Selenohomocysteine + Ammonia + Pyruvate (R04941, EC 4.4.1.13). Catalysed by cysteine-S-conjugate beta-lyase: metC (NCTC1_03306); cysteine-S-conjugate beta-lyase: malY (NCTC1_01785).
Selenohomocysteine => L-Selenomethionine. Selenohomocysteine + 5-Methyltetrahydropteroyltri-L-glutamate <=> L-Selenomethionine + Tetrahydropteroyltri-L-glutamate (R09365, EC 2.1.1.13, 2.1.1.14). Catalysed by 5-methyltetrahydrofolate--homocysteine methyltransferase: metH (NCTC1_04441); 5-methyltetrahydropteroyltriglutamate--homocysteine methyltransferase: metE (NCTC1_04224).
L-Selenomethionine => Selenomethionyl-tRNA(Met). ATP + L-Selenomethionine + tRNA(Met) <=> AMP + Diphosphate + Selenomethionyl-tRNA(Met) (R04773, EC 6.1.1.10). Catalysed by methionyl-tRNA synthetase: metG (NCTC1_02394).
L-Selenocysteine => L-Selenocystathionine. O-Succinyl-L-homoserine + L-Selenocysteine <=> L-Selenocystathionine + Succinate (R04946, EC 2.5.1.48). Catalysed by cystathionine gamma-synthase: metB.
Selenite => Hydrogen selenide. Hydrogen selenide + 3 NADP+ + 3 H2O <=> Selenite + 3 NADPH + 5 H+ (R03596, EC 1.8.1.9). Catalysed by thioredoxin reductase (NADPH): trxB (NCTC1_00848).
Methylselenic acid => Methaneselenol. 2 NADPH + 2 H+ + Methylselenic acid <=> 2 NADP+ + 2 H2O + Methaneselenol (R09372, EC 1.8.1.9). Catalysed by thioredoxin reductase (NADPH): trxB.
